Coenzyme A biosynthesis in Falsochrobactrum ovis

Class: Cofactor biosynthesis. Proteins placed by automatic annotation (unreviewed entries).

Sub-pathway: CoA from (R)-pantothenate
Step 1 of 5: pantothenate kinase (EC 2.7.1.33). Genes: coaA (C7374_101170, A0A364JYQ2)
  (R)-pantothenate + ATP = (R)-4'-phosphopantothenate + ADP + H(+) [RHEA:16373]
Step 3 of 5: phosphopantothenoylcysteine decarboxylase (EC 4.1.1.36); phosphopantothenate--cysteine ligase (CTP) (EC 6.3.2.5). Genes: coaBC (C7374_10714, A0A364JUW2)
  N-[(R)-4-phosphopantothenoyl]-L-cysteine + H(+) = (R)-4'-phosphopantetheine + CO2 [RHEA:16793]
  (R)-4'-phosphopantothenate + L-cysteine + CTP = N-[(R)-4-phosphopantothenoyl]-L-cysteine + CMP + diphosphate + H(+) [RHEA:19397]
Step 4 of 5: pantetheine-phosphate adenylyltransferase (EC 2.7.7.3). Genes: coaD (C7374_102403, A0A364JY74)
  (R)-4'-phosphopantetheine + ATP + H(+) = 3'-dephospho-CoA + diphosphate [RHEA:19801]
Step 5 of 5: dephospho-CoA kinase (EC 2.7.1.24). Genes: coaE (C7374_101152, A0A364JYP2)
  3'-dephospho-CoA + ATP = ADP + CoA + H(+) [RHEA:18245]
